Propanoate degradation in Allonocardiopsis opalescens

Class: Organic acid metabolism. Proteins placed by automatic annotation (unreviewed entries).

Member: aconitate hydratase (EC 4.2.1.3). Genes: CLV72_110172 (A0A2T0PU35)
  citrate = D-threo-isocitrate [RHEA:10336]
Member: 3-isopropylmalate dehydratase (EC 4.2.1.33). Genes: leuC (CLV72_109269, A0A2T0PW54)
  (2R,3S)-3-isopropylmalate = (2S)-2-isopropylmalate [RHEA:32287]
